Organism: Citrus clementina
Source: MapMan bin assignment (PLAZA 5.0)

Genes assigned to this bin (1):
- LOC18045316 (choline/ethanolaminephosphotransferase 1)

MapMan bin: Lipid metabolism > glycerolipid biosynthesis > phosphatidylethanolamine > CDP-ethanolamine pathway > aminoalcohol phosphotransferase
Identifier: 5.2.4.1.4
Parent bin: Lipid metabolism > glycerolipid biosynthesis > phosphatidylethanolamine > CDP-ethanolamine pathway
